Organism: Micromonas commoda
Source: MapMan bin assignment (PLAZA 5.0)

Hydroxy-tetrahydrodihydrodipicolinate synthase (2):
MCO01G644, MCO01G645

Hydroxy-tetrahydrodihydrodipicolinate reductase (1):
MCO16G413

Diaminopimelate epimerase (1):
MCO16G320

MapMan bin: Amino acid metabolism > biosynthesis > aspartate family > aspartate-derived amino acids > lysine
Identifier: 4.1.2.2.3
Parent bin: Amino acid metabolism > biosynthesis > aspartate family > aspartate-derived amino acids
Child terms with annotated genes: Amino acid metabolism > biosynthesis > aspartate family > aspartate-derived amino acids > lysine > hydroxy-tetrahydrodihydrodipicolinate synthase (2); Amino acid metabolism > biosynthesis > aspartate family > aspartate-derived amino acids > lysine > hydroxy-tetrahydrodihydrodipicolinate reductase (1); Amino acid metabolism > biosynthesis > aspartate family > aspartate-derived amino acids > lysine > diaminopimelate epimerase (1)
